Gibberellin biosynthesis I (non C-3, non C-13 hydroxylation)

Organism: Salvia hispanica
Source: Plant Reactome R-SHI-1119625; GO: gibberellin biosynthetic process (GO:0009686)

Inferred computationally, by protein orthology, from the curated rice pathway; names of forms and residue numbers follow that pathway's proteins.

Part of: Hormone signaling, transport, and metabolism

Steps in order:

(1) GA12+O2+alpha-ketoglutarate->GA15+CO2+succinate
Inputs: GA12 + O2 + 2OG
Outputs: GA15 + CO2 + SUCCA
Compartment: cytosol
Where:
  GA12 = gibberellin A12
  2OG = 2-oxoglutarate(2-)
  GA15 = gibberellin A15 (diacid form)
  SUCCA = succinate(2-)
Next: step 2

(2) GA15+alpha-ketoglutarate+O2->GA24+succinate+CO2+H2O
Inputs: GA15 + 2OG + O2
Outputs: GA24 + SUCCA + CO2 + H2O
Compartment: cytosol
Catalysed by: Homologues of oxidoreductase (LOC_OS01G09300.1), 2-oxoglutarate-dependent dioxygenase activity (EC 1.14.11)
Where:
  GA24 = gibberellin A24
  Homologues of oxidoreductase (LOC_OS01G09300.1) = any of g13170, g14235
Next: step 4, step 3

(3) GA24+O2+alpha-ketoglutarate->GA9+CO2+succinate
Inputs: GA24 + O2 + 2OG
Outputs: GA9 + CO2 + SUCCA
Compartment: cytosol
Where:
  GA9 = gibberellin A9

(4) GA24+O2+alpha-ketoglutarate->GA25+CO2+succinate
Inputs: GA24 + O2 + 2OG
Outputs: GA25 + CO2 + SUCCA
Compartment: cytosol
Where:
  GA25 = gibberellin A25

Members (2): g13170, g14235